Sobic.007G207000 targets
Sorghum bicolor, PlantRegMap

Method: promoter scan with the factor's binding motif, no further support

Genes with the motif in their promoter (151):
Sobic.001G103500, Sobic.001G103600, Sobic.001G109400, Sobic.001G114900, Sobic.001G143000, Sobic.001G158200, Sobic.001G159200, Sobic.001G182300, Sobic.001G250000, Sobic.001G252200, Sobic.001G259700, Sobic.001G272100, Sobic.001G274600, Sobic.001G276500, Sobic.001G283500, Sobic.001G293550, Sobic.001G295100, Sobic.001G300100, Sobic.001G396900, Sobic.001G404500, Sobic.001G440500, Sobic.001G443700, Sobic.001G469200, Sobic.001G469600, Sobic.001G472400,
Sobic.001G540200, Sobic.002G004100, Sobic.002G054901, Sobic.002G090100, Sobic.002G100832, Sobic.002G104600, Sobic.002G130500, Sobic.002G131000, Sobic.002G156000, Sobic.002G158300, Sobic.002G172800, Sobic.002G207000, Sobic.002G268450, Sobic.002G280200, Sobic.002G290600, Sobic.002G301000, Sobic.002G348800, Sobic.002G348900, Sobic.002G354200, Sobic.002G354800, Sobic.002G356400, Sobic.002G356500, Sobic.002G392200, Sobic.002G397100, Sobic.003G026700,
Sobic.003G060500, Sobic.003G114500, Sobic.003G130300, Sobic.003G130400, Sobic.003G146200, Sobic.003G190900, Sobic.003G192600, Sobic.003G211000, Sobic.003G218950, Sobic.003G231300, Sobic.003G274200, Sobic.003G275800, Sobic.003G290500, Sobic.003G307100, Sobic.003G327950, Sobic.003G331300, Sobic.003G340900, Sobic.003G344800, Sobic.003G353900, Sobic.003G358400, Sobic.003G382700, Sobic.003G402400, Sobic.003G407900, Sobic.003G409600, Sobic.003G428300,
Sobic.004G043400, Sobic.004G068200, Sobic.004G149500, Sobic.004G180500, Sobic.004G191100, Sobic.004G217200, Sobic.004G228400, Sobic.004G237700, Sobic.004G242700, Sobic.004G254900, Sobic.004G265000, Sobic.004G270700, Sobic.004G306400, Sobic.004G342200, Sobic.004G349500, Sobic.005G001300, Sobic.005G007700, Sobic.005G034500, Sobic.005G037700, Sobic.005G043000, Sobic.005G063600, Sobic.005G087666, Sobic.005G110454, Sobic.005G121700, Sobic.005G150250,
Sobic.005G160300, Sobic.005G193400, Sobic.005G202600, Sobic.005G216900, Sobic.006G046500, Sobic.006G051100, Sobic.006G053700, Sobic.006G070032, Sobic.006G095600, Sobic.006G149800, Sobic.006G173000, Sobic.006G225100, Sobic.006G251200, Sobic.007G007000, Sobic.007G027301, Sobic.007G040200, Sobic.007G044400, Sobic.007G051400, Sobic.007G120000, Sobic.007G151100, Sobic.007G151500, Sobic.007G169000, Sobic.007G188001, Sobic.007G193600, Sobic.007G205100,
Sobic.007G223400, Sobic.008G099000, Sobic.008G138300, Sobic.008G157100, Sobic.008G161000, Sobic.008G190600, Sobic.009G028700, Sobic.009G072550, Sobic.009G073100, Sobic.009G080500, Sobic.009G136800, Sobic.009G138900, Sobic.009G198000, Sobic.009G218100, Sobic.010G009800, Sobic.010G034800, Sobic.010G136200, Sobic.010G138400, Sobic.010G144900, Sobic.010G172000, Sobic.010G174400, Sobic.010G196100, Sobic.010G209900, Sobic.010G214400, Sobic.010G275300,
Sobic.K022300
